Aromatic Compounds Degradation, B Ketoadipate pathway in Carnobacterium pleistocenium FTR1
Subsystem of EMBL GEMs Carnobacterium pleistocenium FTR1, a genome-scale metabolic model of Carnobacterium pleistocenium FTR1. It holds 6 reactions and 1 gene.
The model file names no subsystems; reactions are grouped by the subsystem or pathway that their identifiers have in BiGG, VMH, KEGG or MetaCyc, so a group may be only a fragment of its pathway.

- 3-Dehydroshikimate → H2O + 3,4-Dihydroxybenzoate in the cytosol. Dehydroshikimate dehydratase (EC 4.2.1.118), no gene assigned.
- O2 + 3,4-Dihydroxybenzoate → 2 H+ + Cis,cis-Butadiene-1,2,4-tricarboxylate in the cytosol. Protocatechuate 3 4 dioxygenase (EC 1.13.11.3), no gene assigned.
- H+ + Cis,cis-Butadiene-1,2,4-tricarboxylate → 4-Carboxymuconolactone in the cytosol. MUCCY kt (EC 5.5.1.2), no gene assigned.
- H+ + 4-Carboxymuconolactone → CO2 + 5-Oxo-4,5-dihydrofuran-2-acetate in the cytosol. 4CMLCL kt (EC 4.1.1.44), no gene assigned.
- H2O + 5-Oxo-4,5-dihydrofuran-2-acetate → H+ + 3-Oxoadipate in the cytosol. 3-oxoadipate enol-lactone hydrolase (EC 3.1.1.24), encoded by WP_035054004.1.
- Succinyl-CoA + 3-Oxoadipate → 3-Oxoadipyl-CoA + Succinate in the cytosol. 3-oxoadipate CoA-transferase (EC 2.8.3.6), no gene assigned.